Organism: Alistipes putredinis DSM 17216. Proteins placed by automatic annotation (unreviewed entries).

Member: tRNA (guanine(46)-N(7))-methyltransferase (EC 2.1.1.33). Genes: trmB (ALIPUT_01065, B0MVB8)
  guanosine(46) in tRNA + S-adenosyl-L-methionine = N(7)-methylguanosine(46) in tRNA + S-adenosyl-L-homocysteine [RHEA:42708]

Pathway: N(7)-methylguanine-tRNA biosynthesis (trna modification) in Alistipes putredinis DSM 17216.
